Q5JKH7
Organism: Oryza sativa Japonica Group

Receptors in cell-cell communication lists:
1. MSBP1 (Membrane steroid-binding protein 1): listed by PlantPhoneDB; from orthologs